7,8-dihydroneopterin triphosphate biosynthesis in Jatropha curcas

Class: Cofactor biosynthesis. Proteins placed by automatic annotation (unreviewed entries).

Sub-pathway: 7,8-dihydroneopterin triphosphate from GTP
Step 1 of 1: GTP cyclohydrolase I (EC 3.5.4.16). Genes: JCGZ_15157 (A0A067LA84)
  GTP + H2O = 7,8-dihydroneopterin 3'-triphosphate + formate + H(+) [RHEA:17473]
